Phosphate and sulfur in Thermomonospora curvata DSM 43183
Subsystem of EMBL GEMs Thermomonospora curvata DSM 43183, a genome-scale metabolic model of Thermomonospora curvata DSM 43183. It holds 7 reactions and 1 gene.
The model file names no subsystems; reactions are grouped by the subsystem or pathway that their identifiers have in BiGG, VMH, KEGG or MetaCyc, so a group may be only a fragment of its pathway.

1. FMN dependent monooxygenase  ethanesulfonate (FDMO1)
   O2 + Ethanesulfonate + Flavin mononucleotide reduced => Acetaldehyde + FMN + H+ + H2O + Sulfite  (cytosol)
   Genes: WP_012850848.1

2. FmnRD dependent monooxygenase  methanesulfonate (FDMO_1)
   Methanesulfonate + O2 + Flavin mononucleotide reduced => Formaldehyde + FMN + H+ + H2O + Sulfite  (cytosol)
   Genes: WP_012850848.1

3. FMN dependent monooxygenase  butanesulfonate (FDMO2_1)
   O2 + Butanesulfonate + Flavin mononucleotide reduced => Butanal + FMN + H+ + H2O + Sulfite  (cytosol)
   Genes: WP_012850848.1

4. FMN dependent monooxygenase  hexanesulfonate (FDMO3_1)
   O2 + Flavin mononucleotide reduced + Hexanesulfonate => FMN + H+ + H2O + Sulfite + Hexanal  (cytosol)
   Genes: WP_012850848.1

5. FMN dependent monooxygenase  taurine (FDMO4_1)
   O2 + Taurine + Flavin mononucleotide reduced => FMN + H+ + H2O + Sulfite + Aminoacetaldehyde  (cytosol)
   Genes: WP_012850848.1

6. FMN dependent monooxygenase  sulfoacetate (FDMO5_1)
   O2 + Flavin mononucleotide reduced + Sulfoacetate => FMN + Glyoxylate + H+ + H2O + Sulfite  (cytosol)
   Genes: WP_012850848.1

7. FMN dependent monooxygenase  isethionate (FDMO6_1)
   O2 + Flavin mononucleotide reduced + Isethionate => FMN + Glycolaldehyde + H+ + H2O + Sulfite  (cytosol)
   Genes: WP_012850848.1